Organism: Dermatobacter hominis Kera-3, genome GCF_020715685.1 (Actinomycetota); 12 of 18 orthologous groups of one pathway present.

- GlpA, Glycerol-3-phosphate dehydrogenase (COG0578; EC 1.1.5.3): LH044_RS03320 (WP_227758380.1, 553 aa), LH044_RS21760 (WP_227757736.1, 581 aa)
  a quinone + sn-glycerol 3-phosphate = dihydroxyacetone phosphate + a quinol
- GpsA, Glycerol-3-phosphate dehydrogenase (COG0240; EC 1.1.1.94): LH044_RS05635 (WP_227758822.1, 336 aa)
  (1) sn-glycerol 3-phosphate + NAD(+) = dihydroxyacetone phosphate + NADH + H(+). (2) sn-glycerol 3-phosphate + NADP(+) = dihydroxyacetone phosphate + NADPH + H(+)
- PksG, 3-hydroxy-3-methylglutaryl CoA synthase (COG3425; EC 2.3.3.10): LH044_RS09885 (WP_227759864.1, 489 aa)
  acetoacetyl-CoA + acetyl-CoA + H2O = (3S)-3-hydroxy-3-methylglutaryl-CoA + CoA + H(+)
- Idi, Isopentenyldiphosphate isomerase (COG1443; EC 5.3.3.2): LH044_RS06080 (WP_227758907.1, 194 aa), LH044_RS16540 (WP_227756690.1, 184 aa)
  isopentenyl diphosphate = dimethylallyl diphosphate
- LldD, Isopentenyl-diphosphate delta-isomerase (COG1304; EC 5.3.3.2): LH044_RS16455 (WP_227756673.1, 411 aa), LH044_RS18620 (WP_227757093.1, 397 aa)
  isopentenyl diphosphate = dimethylallyl diphosphate
- Dxr, 1-deoxy-D-xylulose 5-phosphate reductoisomerase (COG0743; EC 1.1.1.267): LH044_RS04835 (WP_227758664.1, 385 aa)
  2-C-methyl-D-erythritol 4-phosphate + NADP(+) = 1-deoxy-D-xylulose 5-phosphate + NADPH + H(+)
- IspA, Geranylgeranyl pyrophosphate synthase (COG0142; EC 2.5.1.10): LH044_RS14070 (WP_227756216.1, 340 aa), LH044_RS16570 (WP_227756696.1, 352 aa)
  isopentenyl diphosphate + (2E)-geranyl diphosphate = (2E,6E)-farnesyl diphosphate + diphosphate
- IspD, 2-C-methyl-D-erythritol 4-phosphate cytidylyltransferase (COG1211; EC 2.7.7.60): LH044_RS14115 (WP_227756224.1, 221 aa)
  2-C-methyl-D-erythritol 4-phosphate + CTP + H(+) = 4-CDP-2-C-methyl-D-erythritol + diphosphate
- IspE, 4-diphosphocytidyl-2-C-methyl-D-erythritol 2-phosphate synthase (COG1947; EC 2.7.1.148): LH044_RS09245 (WP_227759739.1, 240 aa)
  4-CDP-2-C-methyl-D-erythritol + ATP = 4-CDP-2-C-methyl-D-erythritol 2-phosphate + ADP + H(+)
- IspF, 2-C-methyl-D-erythritol 2,4-cyclodiphosphate synthase (COG0245; EC 4.6.1.12): LH044_RS14120 (WP_227756225.1, 183 aa)
  4-CDP-2-C-methyl-D-erythritol 2-phosphate = 2-C-methyl-D-erythritol 2,4-cyclic diphosphate + CMP
- IspG, 4-hydroxy-3-methylbut-2-enyl diphosphate synthase IspG/GcpE (COG0821; EC 1.17.7.1;EC 1.17.7.3): LH044_RS04825 (WP_227758662.1, 409 aa)
  (2E)-4-hydroxy-3-methylbut-2-enyl diphosphate + 2 oxidized [2Fe-2S]-[ferredoxin] + H2O = 2-C-methyl-D-erythritol 2,4-cyclic diphosphate + 2 reduced [2Fe-2S]-[ferredoxin] + H(+); (2E)-4-hydroxy-3-methylbut-2-enyl diphosphate + oxidized [flavodoxin] + H2O + 2 H(+) = 2-C-methyl-D-erythritol 2,4-cyclic diphosphate + reduced [flavodoxin]
- IspH, 4-Hydroxy-3-methylbut-2-enyl diphosphate reductase IspH (COG0761; EC 1.17.7.4): LH044_RS01720 (WP_227758069.1, 363 aa)
  (1) isopentenyl diphosphate + 2 oxidized [2Fe-2S]-[ferredoxin] + H2O = (2E)-4-hydroxy-3-methylbut-2-enyl diphosphate + 2 reduced [2Fe-2S]-[ferredoxin] + 2 H(+). (2) dimethylallyl diphosphate + 2 oxidized [2Fe-2S]-[ferredoxin] + H2O = (2E)-4-hydroxy-3-methylbut-2-enyl diphosphate + 2 reduced [2Fe-2S]-[ferredoxin] + 2 H(+)
Not found in this genome: DAK1 (COG2376), GldA (COG0371), HMG1 (COG1257), ERG12 (COG1577), ERG8 (COG3890), MVD1 (COG3407)

Pathway or system: Isoprenoid biosynthesis.
